Pathway: Butanoate metabolism - Lentzea xerophila
KEGG pathway lxr00650
Organism: Lentzea xerophila (Prokaryotes > Bacteria > Actinomycetota > Lentzea)
The steps and any description are KEGG's general ones. This genome's genes are matched to them by orthology.
Only part of this genome's gene assignments is listed here.
Class: Metabolism > Carbohydrate metabolism

## Reactions
- Acetyl-CoA <=> Acetoacetyl-CoA. 2 Acetyl-CoA <=> CoA + Acetoacetyl-CoA (R00238, EC 2.3.1.9). Catalysed by acetyl-CoA C-acetyltransferase: ACRSBM_06240.
- 4-Aminobutanoate <=> Succinate semialdehyde. 4-Aminobutanoate + 2-Oxoglutarate <=> Succinate semialdehyde + L-Glutamate (R01648, EC 2.6.1.19). Catalysed by 4-aminobutyrate aminotransferase / (S)-3-amino-2-methylpropionate transaminase / 5-aminovalerate transaminase: gabT (ACRSBM_10475).
- Acetoacetate <=> Acetoacetyl-CoA. Succinyl-CoA + Acetoacetate <=> Succinate + Acetoacetyl-CoA (R00410, EC 2.8.3.5). Catalysed by 3-oxoacid CoA-transferase subunit B: ACRSBM_18710.
- Acetoacetate => Acetoacetyl-CoA. ATP + Acetoacetate + CoA <=> AMP + Diphosphate + Acetoacetyl-CoA (R01357, EC 6.2.1.16). Catalysed by acetoacetyl-CoA synthetase: ACRSBM_39330.
- Succinate <=> Fumarate. Quinone + Succinate <=> Hydroquinone + Fumarate (R02164, EC 1.3.5.1). Catalysed by succinate dehydrogenase flavoprotein subunit: ACRSBM_24675; succinate dehydrogenase iron-sulfur subunit: ACRSBM_29645.
- Pyruvate => (S)-2-Acetolactate. (S)-2-Acetolactate + CO2 <=> 2 Pyruvate (R00226, EC 2.2.1.6). Catalysed by acetolactate synthase I/III small subunit: ilvN (ACRSBM_03990), ilvN (ACRSBM_30435).
- Pyruvate => Acetyl-CoA. 2 Reduced ferredoxin + Acetyl-CoA + CO2 + 2 H+ <=> 2 Oxidized ferredoxin + Pyruvate + CoA (R01196, EC 1.2.7.11). Catalysed by 2-oxoglutarate/2-oxoacid ferredoxin oxidoreductase subunit beta: ACRSBM_42985.
- Crotonoyl-CoA => Butanoyl-CoA. Butanoyl-CoA + NADP+ <=> Crotonoyl-CoA + NADPH + H+ (R09738, EC 1.3.1.86). Catalysed by crotonyl-CoA reductase: ccrA (ACRSBM_03070).
